Non-phosphorylated Entner-Doudoroff pathway in gamma proteobacterium SS-5

Genome GCA_009497875.2 (Gammaproteobacteria); 1 of 11 orthologous groups present.

- Gld, Glucose 1-dehydrogenase (COG2303; EC 1.1.5.9): D5125_14355 (QFY90562.1, 566 aa)
Not found in this genome: Gdh (COG1063), Gnl (COG3386), GntK (COG3265), GntF (COG1070), Gad (COG4948), CutA (COG1529), CutB (COG1319), CutC (COG2080), GckA (COG2379), GarK (COG1929)
